One subsystem of Chlorella Ohadii GEM (fayazsoleymani/c_ohadii_GEM), a genome-scale metabolic model of Chlorella ohadii: 1622 reactions and 84 genes (part 6 of 7).
The model file names no subsystems; reactions are grouped by the subsystem or pathway that their identifiers have in BiGG, VMH, KEGG or MetaCyc, so a group may be only a fragment of its pathway.

1163. RETINAL-DEHYDROGENASE-RXNNo3
   4.83573e-05 prot_KAI7843054.1 [0] + pmet_RETINAL-DEHYDROGENASE-RXN [0] -> 2 H+ [mitochondrion] + NADH [mitochondrion] + all-trans-retinoate [mitochondrion]

1164. RETINAL-DEHYDROGENASE-RXNNo4
   2.37769e-05 prot_KAI7838277.1 [0] + pmet_RETINAL-DEHYDROGENASE-RXN [0] -> 2 H+ [mitochondrion] + NADH [mitochondrion] + all-trans-retinoate [mitochondrion]

1165. RXN-1401No1
   2.21725e-05 prot_KAI7842911.1 [0] + pmet_RXN-1401 [0] -> ammonium [cytoplasm] + hydrogen peroxide [cytoplasm] + (indol-3-yl)acetaldehyde [cytoplasm]

1166. RXN-1401No2
   1.3465e-05 prot_KAI7837241.1 [0] + pmet_RXN-1401 [0] -> ammonium [cytoplasm] + hydrogen peroxide [cytoplasm] + (indol-3-yl)acetaldehyde [cytoplasm]

1167. RXN-1401No3
   2.30101e-05 prot_KAI7838052.1 [0] + pmet_RXN-1401 [0] -> ammonium [cytoplasm] + hydrogen peroxide [cytoplasm] + (indol-3-yl)acetaldehyde [cytoplasm]

1168. RXN-1401No4
   1.14844e-05 prot_KAI7838053.1 [0] + pmet_RXN-1401 [0] -> ammonium [cytoplasm] + hydrogen peroxide [cytoplasm] + (indol-3-yl)acetaldehyde [cytoplasm]

1169. RXN-1401No5
   1.70857e-05 prot_KAI7839402.1 [0] + pmet_RXN-1401 [0] -> ammonium [cytoplasm] + hydrogen peroxide [cytoplasm] + (indol-3-yl)acetaldehyde [cytoplasm]

1170. RXN-1401No6
   5.67909e-06 prot_KAI7845494.1 [0] + pmet_RXN-1401 [0] -> ammonium [cytoplasm] + hydrogen peroxide [cytoplasm] + (indol-3-yl)acetaldehyde [cytoplasm]

1171. RXN-1401No7
   2.32501e-06 prot_KAI7846465.1 [0] + pmet_RXN-1401 [0] -> ammonium [cytoplasm] + hydrogen peroxide [cytoplasm] + (indol-3-yl)acetaldehyde [cytoplasm]

1172. RXN-1401No8
   0.000101939 prot_KAI7844054.1 [0] + pmet_RXN-1401 [0] -> ammonium [cytoplasm] + hydrogen peroxide [cytoplasm] + (indol-3-yl)acetaldehyde [cytoplasm]

1173. RXN-1401No9
   1.65701e-05 prot_KAI7841213.1 [0] + pmet_RXN-1401 [0] -> ammonium [cytoplasm] + hydrogen peroxide [cytoplasm] + (indol-3-yl)acetaldehyde [cytoplasm]

1174. RXN-1401No10
   8.87578e-06 prot_KAI7842303.1 [0] + pmet_RXN-1401 [0] -> ammonium [cytoplasm] + hydrogen peroxide [cytoplasm] + (indol-3-yl)acetaldehyde [cytoplasm]

1175. RXN-1106No1
   4.72344e-05 prot_KAI7838215.1 [0] + pmet_RXN-1106 [0] -> CoA [cytoplasm] + coniferaldehyde [cytoplasm] + NADP+ [cytoplasm]

1176. RXN-1106No2
   4.13318e-05 prot_KAI7843560.1 [0] + pmet_RXN-1106 [0] -> CoA [cytoplasm] + coniferaldehyde [cytoplasm] + NADP+ [cytoplasm]

1177. RXN-1124No1
   5.01321e-05 prot_KAI7838215.1 [0] + pmet_RXN-1124 [0] -> NADP+ [endoplasmicReticulum] + CoA [endoplasmicReticulum] + sinapaldehyde [endoplasmicReticulum]

1178. RXN-1124No2
   4.13318e-05 prot_KAI7843560.1 [0] + pmet_RXN-1124 [0] -> NADP+ [endoplasmicReticulum] + CoA [endoplasmicReticulum] + sinapaldehyde [endoplasmicReticulum]

1179. RXN-1124_bNo1
   2.60429e-05 prot_KAI7838215.1 [0] + pmet_RXN-1124 [boundary] ->

1180. RXN-1124_bNo2
   1.69212e-05 prot_KAI7843560.1 [0] + pmet_RXN-1124 [boundary] ->

1181. 1.14.19.1-RXNNo1
   0.000163699 prot_KAI7836294.1 [0] + pmet_1.14.19.1-RXN [0] -> 2 FERRICYTOCHROME-B5 [endoplasmicReticulum] + oleoyl-CoA [endoplasmicReticulum] + 2 H2O [endoplasmicReticulum]

1182. 1.14.19.1-RXNNo2
   0.000160617 prot_KAI7845853.1 [0] + pmet_1.14.19.1-RXN [0] -> 2 FERRICYTOCHROME-B5 [endoplasmicReticulum] + oleoyl-CoA [endoplasmicReticulum] + 2 H2O [endoplasmicReticulum]

1183. THROMBOXANE-A-SYNTHASE-RXNNo1
   2.1724e-05 prot_KAI7836607.1 [0] + pmet_THROMBOXANE-A-SYNTHASE-RXN [0] -> thromboxane A2 [endoplasmicReticulum]

1184. THROMBOXANE-A-SYNTHASE-RXNNo2
   5.23883e-05 prot_KAI7837331.1 [0] + pmet_THROMBOXANE-A-SYNTHASE-RXN [0] -> thromboxane A2 [endoplasmicReticulum]

1185. THROMBOXANE-A-SYNTHASE-RXNNo3
   5.18347e-05 prot_KAI7840956.1 [0] + pmet_THROMBOXANE-A-SYNTHASE-RXN [0] -> thromboxane A2 [endoplasmicReticulum]

1186. THROMBOXANE-A-SYNTHASE-RXNNo4
   2.05441e-05 prot_KAI7837525.1 [0] + pmet_THROMBOXANE-A-SYNTHASE-RXN [0] -> thromboxane A2 [endoplasmicReticulum]

1187. RETINOL-O-FATTY-ACYLTRANSFERASE-RXN_bNo1
   6.14549e-05 prot_KAI7841390.1 [0] + pmet_RETINOL-O-FATTY-ACYLTRANSFERASE-RXN [boundary] ->

1188. RETINOL-O-FATTY-ACYLTRANSFERASE-RXN_bNo2
   7.34729e-05 prot_KAI7841389.1 [0] + pmet_RETINOL-O-FATTY-ACYLTRANSFERASE-RXN [boundary] ->

1189. RXN-12547No1
   4.70111e-05 prot_KAI7841390.1 [0] + pmet_RXN-12547 [0] -> all-trans-retinyl palmitate [endoplasmicReticulum] + CoA [endoplasmicReticulum]

1190. RXN-12547No2
   5.14027e-05 prot_KAI7841389.1 [0] + pmet_RXN-12547 [0] -> all-trans-retinyl palmitate [endoplasmicReticulum] + CoA [endoplasmicReticulum]

1191. RXN-5821No1
   2.91975e-05 prot_KAI7844182.1 [0] + pmet_RXN-5821 [0] -> ammonium [cytoplasm] + hydrogen peroxide [cytoplasm] + (4-hydroxyphenyl)acetaldehyde [cytoplasm]

1192. RXN-5821No2
   2.28425e-05 prot_KAI7842911.1 [0] + pmet_RXN-5821 [0] -> ammonium [cytoplasm] + hydrogen peroxide [cytoplasm] + (4-hydroxyphenyl)acetaldehyde [cytoplasm]

1193. RXN-5821No3
   1.307e-05 prot_KAI7837241.1 [0] + pmet_RXN-5821 [0] -> ammonium [cytoplasm] + hydrogen peroxide [cytoplasm] + (4-hydroxyphenyl)acetaldehyde [cytoplasm]

1194. RXN-5821No4
   2.37054e-05 prot_KAI7838052.1 [0] + pmet_RXN-5821 [0] -> ammonium [cytoplasm] + hydrogen peroxide [cytoplasm] + (4-hydroxyphenyl)acetaldehyde [cytoplasm]

1195. RXN-5821No5
   1.25573e-05 prot_KAI7838053.1 [0] + pmet_RXN-5821 [0] -> ammonium [cytoplasm] + hydrogen peroxide [cytoplasm] + (4-hydroxyphenyl)acetaldehyde [cytoplasm]

1196. RXN-5821No6
   1.92463e-05 prot_KAI7839402.1 [0] + pmet_RXN-5821 [0] -> ammonium [cytoplasm] + hydrogen peroxide [cytoplasm] + (4-hydroxyphenyl)acetaldehyde [cytoplasm]

1197. RXN-5821No7
   6.02748e-06 prot_KAI7845494.1 [0] + pmet_RXN-5821 [0] -> ammonium [cytoplasm] + hydrogen peroxide [cytoplasm] + (4-hydroxyphenyl)acetaldehyde [cytoplasm]

1198. RXN-5821No8
   2.25682e-06 prot_KAI7846465.1 [0] + pmet_RXN-5821 [0] -> ammonium [cytoplasm] + hydrogen peroxide [cytoplasm] + (4-hydroxyphenyl)acetaldehyde [cytoplasm]

1199. RXN-5821No9
   9.8949e-05 prot_KAI7844054.1 [0] + pmet_RXN-5821 [0] -> ammonium [cytoplasm] + hydrogen peroxide [cytoplasm] + (4-hydroxyphenyl)acetaldehyde [cytoplasm]

1200. RXN-5821No10
   1.8118e-05 prot_KAI7841213.1 [0] + pmet_RXN-5821 [0] -> ammonium [cytoplasm] + hydrogen peroxide [cytoplasm] + (4-hydroxyphenyl)acetaldehyde [cytoplasm]

1201. RXN-5821No11
   9.99816e-06 prot_KAI7842303.1 [0] + pmet_RXN-5821 [0] -> ammonium [cytoplasm] + hydrogen peroxide [cytoplasm] + (4-hydroxyphenyl)acetaldehyde [cytoplasm]

1202. RXN-11737_bNo1
   3.4277e-06 prot_KAI7843901.1 [0] + pmet_RXN-11737 [boundary] ->

1203. RXN-11737_bNo2
   1.68327e-06 prot_KAI7841624.1 [0] + pmet_RXN-11737 [boundary] ->

1204. RXN-11737_bNo3
   2.5422e-06 prot_KAI7842681.1 [0] + pmet_RXN-11737 [boundary] ->

1205. RXN-11737_bNo4
   9.79288e-07 prot_KAI7840509.1 [0] + pmet_RXN-11737 [boundary] ->

1206. SULFINOALANINE-DECARBOXYLASE-RXNNo1
   2.91975e-05 prot_KAI7839398.1 [0] + pmet_SULFINOALANINE-DECARBOXYLASE-RXN [0] -> CO2 [cytoplasm] + hypotaurine [cytoplasm]

1207. SULFINOALANINE-DECARBOXYLASE-RXNNo2
   3.08008e-05 prot_KAI7843098.1 [0] + pmet_SULFINOALANINE-DECARBOXYLASE-RXN [0] -> CO2 [cytoplasm] + hypotaurine [cytoplasm]

1208. CINNAMOYL-COA-REDUCTASE-RXNNo1
   4.07021e-05 prot_KAI7838215.1 [0] + pmet_CINNAMOYL-COA-REDUCTASE-RXN [0] -> cinnamaldehyde [cytoplasm] + CoA [cytoplasm] + NADP+ [cytoplasm]

1209. CINNAMOYL-COA-REDUCTASE-RXNNo2
   2.80682e-05 prot_KAI7843560.1 [0] + pmet_CINNAMOYL-COA-REDUCTASE-RXN [0] -> cinnamaldehyde [cytoplasm] + CoA [cytoplasm] + NADP+ [cytoplasm]

1210. RXN-10907No1
   2.21725e-05 prot_KAI7842911.1 [0] + pmet_RXN-10907 [0] -> ammonium [cytoplasm] + 3,4-dihydroxyphenylglycolaldehyde [cytoplasm] + hydrogen peroxide [cytoplasm]

1211. RXN-10907No2
   1.4291e-05 prot_KAI7837241.1 [0] + pmet_RXN-10907 [0] -> ammonium [cytoplasm] + 3,4-dihydroxyphenylglycolaldehyde [cytoplasm] + hydrogen peroxide [cytoplasm]

1212. RXN-10907No3
   2.6703e-05 prot_KAI7838052.1 [0] + pmet_RXN-10907 [0] -> ammonium [cytoplasm] + 3,4-dihydroxyphenylglycolaldehyde [cytoplasm] + hydrogen peroxide [cytoplasm]

1213. RXN-10907No4
   1.37303e-05 prot_KAI7838053.1 [0] + pmet_RXN-10907 [0] -> ammonium [cytoplasm] + 3,4-dihydroxyphenylglycolaldehyde [cytoplasm] + hydrogen peroxide [cytoplasm]

1214. RXN-10907No5
   1.98278e-05 prot_KAI7839402.1 [0] + pmet_RXN-10907 [0] -> ammonium [cytoplasm] + 3,4-dihydroxyphenylglycolaldehyde [cytoplasm] + hydrogen peroxide [cytoplasm]

1215. RXN-10907No6
   6.59055e-06 prot_KAI7845494.1 [0] + pmet_RXN-10907 [0] -> ammonium [cytoplasm] + 3,4-dihydroxyphenylglycolaldehyde [cytoplasm] + hydrogen peroxide [cytoplasm]

1216. RXN-10907No7
   2.77968e-06 prot_KAI7846465.1 [0] + pmet_RXN-10907 [0] -> ammonium [cytoplasm] + 3,4-dihydroxyphenylglycolaldehyde [cytoplasm] + hydrogen peroxide [cytoplasm]

1217. RXN-10907No8
   1.75866e-05 prot_KAI7841213.1 [0] + pmet_RXN-10907 [0] -> ammonium [cytoplasm] + 3,4-dihydroxyphenylglycolaldehyde [cytoplasm] + hydrogen peroxide [cytoplasm]

1218. RXN-10907No9
   9.99816e-06 prot_KAI7842303.1 [0] + pmet_RXN-10907 [0] -> ammonium [cytoplasm] + 3,4-dihydroxyphenylglycolaldehyde [cytoplasm] + hydrogen peroxide [cytoplasm]

1219. RXN-12492_bNo1
   5.26379e-06 prot_KAI7841639.1 [0] + pmet_RXN-12492 [boundary] ->

1220. RXN-12492_bNo2
   4.95521e-06 prot_KAI7836709.1 [0] + pmet_RXN-12492 [boundary] ->

1221. RXN-12492_bNo3
   7.65509e-06 prot_KAI7839845.1 [0] + pmet_RXN-12492 [boundary] ->

1222. PRUNASIN-BETA-GLUCOSIDASE-RXNNo1
   9.42027e-06 prot_KAI7836814.1 [0] + pmet_PRUNASIN-BETA-GLUCOSIDASE-RXN [0] -> (R)-mandelonitrile [cytoplasm] + Glucopyranose [cytoplasm]

1223. PRUNASIN-BETA-GLUCOSIDASE-RXNNo2
   7.31626e-06 prot_KAI7839664.1 [0] + pmet_PRUNASIN-BETA-GLUCOSIDASE-RXN [0] -> (R)-mandelonitrile [cytoplasm] + Glucopyranose [cytoplasm]

1224. PRUNASIN-BETA-GLUCOSIDASE-RXNNo3
   1.9447e-06 prot_KAI7837513.1 [0] + pmet_PRUNASIN-BETA-GLUCOSIDASE-RXN [0] -> (R)-mandelonitrile [cytoplasm] + Glucopyranose [cytoplasm]

1225. PRUNASIN-BETA-GLUCOSIDASE-RXNNo4
   5.04156e-06 prot_KAI7841512.1 [0] + pmet_PRUNASIN-BETA-GLUCOSIDASE-RXN [0] -> (R)-mandelonitrile [cytoplasm] + Glucopyranose [cytoplasm]

1226. PRUNASIN-BETA-GLUCOSIDASE-RXNNo5
   3.98019e-06 prot_KAI7841916.1 [0] + pmet_PRUNASIN-BETA-GLUCOSIDASE-RXN [0] -> (R)-mandelonitrile [cytoplasm] + Glucopyranose [cytoplasm]

1227. PRUNASIN-BETA-GLUCOSIDASE-RXNNo6
   3.08577e-06 prot_KAI7836464.1 [0] + pmet_PRUNASIN-BETA-GLUCOSIDASE-RXN [0] -> (R)-mandelonitrile [cytoplasm] + Glucopyranose [cytoplasm]

1228. RXN-2602_bNo1
   6.77893e-06 prot_KAI7844740.1 [0] + pmet_RXN-2602 [boundary] ->

1229. RXN-2602_bNo2
   1.05817e-05 prot_KAI7835473.1 [0] + pmet_RXN-2602 [boundary] ->

1230. 3-SULFINOALANINE-AMINOTRANSFERASE-RXN_bNo1
   3.4277e-06 prot_KAI7843901.1 [0] + pmet_3-SULFINOALANINE-AMINOTRANSFERASE-RXN [boundary] ->

1231. 3-SULFINOALANINE-AMINOTRANSFERASE-RXN_bNo2
   1.68327e-06 prot_KAI7841624.1 [0] + pmet_3-SULFINOALANINE-AMINOTRANSFERASE-RXN [boundary] ->

1232. 3-SULFINOALANINE-AMINOTRANSFERASE-RXN_bNo3
   2.5422e-06 prot_KAI7842681.1 [0] + pmet_3-SULFINOALANINE-AMINOTRANSFERASE-RXN [boundary] ->

1233. 3-SULFINOALANINE-AMINOTRANSFERASE-RXN_bNo4
   9.79288e-07 prot_KAI7840509.1 [0] + pmet_3-SULFINOALANINE-AMINOTRANSFERASE-RXN [boundary] ->

1234. RXN-10715No1
   1.28783e-05 prot_KAI7845087.1 [0] + pmet_RXN-10715 [0] -> (indol-3-yl)acetate [cytoplasm] + NADH [cytoplasm] + 2 H+ [cytoplasm]

1235. RXN-10715No2
   8.32173e-06 prot_KAI7843680.1 [0] + pmet_RXN-10715 [0] -> (indol-3-yl)acetate [cytoplasm] + NADH [cytoplasm] + 2 H+ [cytoplasm]

1236. RXN-10715No3
   4.42259e-05 prot_KAI7843054.1 [0] + pmet_RXN-10715 [0] -> (indol-3-yl)acetate [cytoplasm] + NADH [cytoplasm] + 2 H+ [cytoplasm]

1237. RXN-10715No4
   2.29396e-05 prot_KAI7838277.1 [0] + pmet_RXN-10715 [0] -> (indol-3-yl)acetate [cytoplasm] + NADH [cytoplasm] + 2 H+ [cytoplasm]

1238. RXN3DJ-170No1
   0.00012935 prot_KAI7835366.1 [0] + pmet_RXN3DJ-170 [0] -> CO2 [cytoplasm] + serotonin [cytoplasm]

1239. RXN3DJ-170No2
   7.15087e-05 prot_KAI7846406.1 [0] + pmet_RXN3DJ-170 [0] -> CO2 [cytoplasm] + serotonin [cytoplasm]

1240. TRYPSYN-RXNNo1
   8.09321e-05 prot_KAI7841206.1 [0] + pmet_TRYPSYN-RXN [0] -> H2O [mitochondrion] + D-glyceraldehyde 3-phosphate [mitochondrion] + L-tryptophan [mitochondrion]

1241. TRYPSYN-RXNNo2
   1.98278e-05 prot_KAI7835543.1 [0] + pmet_TRYPSYN-RXN [0] -> H2O [mitochondrion] + D-glyceraldehyde 3-phosphate [mitochondrion] + L-tryptophan [mitochondrion]

1242. TRYPSYN-RXNNo3
   4.29947e-05 prot_KAI7836043.1 [0] + pmet_TRYPSYN-RXN [0] -> H2O [mitochondrion] + D-glyceraldehyde 3-phosphate [mitochondrion] + L-tryptophan [mitochondrion]

1243. LYSOPHOSPHOLIPASE-RXNNo1
   2.37919e-05 prot_KAI7839106.1 [0] + pmet_LYSOPHOSPHOLIPASE-RXN [0] -> Carboxylates [cytoplasm] + sn-glycero-3-phosphocholine [cytoplasm] + H+ [cytoplasm]

1244. LYSOPHOSPHOLIPASE-RXNNo2
   7.0204e-06 prot_KAI7839863.1 [0] + pmet_LYSOPHOSPHOLIPASE-RXN [0] -> Carboxylates [cytoplasm] + sn-glycero-3-phosphocholine [cytoplasm] + H+ [cytoplasm]

1245. RXN3DJ-35528No1
   2.9007e-05 prot_KAI7837122.1 [0] + pmet_RXN3DJ-35528 [0] -> N-acetyl-serotonin [thylakoidPlastid] + H+ [thylakoidPlastid] + CoA [thylakoidPlastid]

1246. RXN3DJ-35528No2
   5.68157e-05 prot_KAI7843693.1 [0] + pmet_RXN3DJ-35528 [0] -> N-acetyl-serotonin [thylakoidPlastid] + H+ [thylakoidPlastid] + CoA [thylakoidPlastid]

1247. RXN-10908No1
   1.96834e-05 prot_KAI7842911.1 [0] + pmet_RXN-10908 [0] -> 3,4-dihydroxyphenylglycolaldehyde [cytoplasm] + hydrogen peroxide [cytoplasm] + methylamine [cytoplasm]

1248. RXN-10908No2
   1.47228e-05 prot_KAI7837241.1 [0] + pmet_RXN-10908 [0] -> 3,4-dihydroxyphenylglycolaldehyde [cytoplasm] + hydrogen peroxide [cytoplasm] + methylamine [cytoplasm]

1249. RXN-10908No3
   3.00797e-05 prot_KAI7838052.1 [0] + pmet_RXN-10908 [0] -> 3,4-dihydroxyphenylglycolaldehyde [cytoplasm] + hydrogen peroxide [cytoplasm] + methylamine [cytoplasm]

1250. RXN-10908No4
   1.18314e-05 prot_KAI7838053.1 [0] + pmet_RXN-10908 [0] -> 3,4-dihydroxyphenylglycolaldehyde [cytoplasm] + hydrogen peroxide [cytoplasm] + methylamine [cytoplasm]

1251. RXN-10908No5
   1.51677e-05 prot_KAI7839402.1 [0] + pmet_RXN-10908 [0] -> 3,4-dihydroxyphenylglycolaldehyde [cytoplasm] + hydrogen peroxide [cytoplasm] + methylamine [cytoplasm]

1252. RXN-10908No6
   6.02748e-06 prot_KAI7845494.1 [0] + pmet_RXN-10908 [0] -> 3,4-dihydroxyphenylglycolaldehyde [cytoplasm] + hydrogen peroxide [cytoplasm] + methylamine [cytoplasm]

1253. RXN-10908No7
   2.32501e-06 prot_KAI7846465.1 [0] + pmet_RXN-10908 [0] -> 3,4-dihydroxyphenylglycolaldehyde [cytoplasm] + hydrogen peroxide [cytoplasm] + methylamine [cytoplasm]

1254. RXN-10908No8
   1.65701e-05 prot_KAI7841213.1 [0] + pmet_RXN-10908 [0] -> 3,4-dihydroxyphenylglycolaldehyde [cytoplasm] + hydrogen peroxide [cytoplasm] + methylamine [cytoplasm]

1255. RXN-10908No9
   8.87578e-06 prot_KAI7842303.1 [0] + pmet_RXN-10908 [0] -> 3,4-dihydroxyphenylglycolaldehyde [cytoplasm] + hydrogen peroxide [cytoplasm] + methylamine [cytoplasm]

1256. RXN-14224No1
   1.29569e-05 prot_KAI7845087.1 [0] + pmet_RXN-14224 [0] -> propynoate [cytoplasm] + NADH [cytoplasm] + 2 H+ [cytoplasm]

1257. RXN-14224No2
   8.09192e-06 prot_KAI7843680.1 [0] + pmet_RXN-14224 [0] -> propynoate [cytoplasm] + NADH [cytoplasm] + 2 H+ [cytoplasm]

1258. RXN-14224No3
   4.42259e-05 prot_KAI7843054.1 [0] + pmet_RXN-14224 [0] -> propynoate [cytoplasm] + NADH [cytoplasm] + 2 H+ [cytoplasm]

1259. RXN-14224No4
   2.17455e-05 prot_KAI7838277.1 [0] + pmet_RXN-14224 [0] -> propynoate [cytoplasm] + NADH [cytoplasm] + 2 H+ [cytoplasm]

1260. RXN-14225No1
   1.22079e-05 prot_KAI7845087.1 [0] + pmet_RXN-14225 [0] -> D-glucarate [cytoplasm] + NADH [cytoplasm] + 3 H+ [cytoplasm]

1261. RXN-14225No2
   8.07765e-06 prot_KAI7843680.1 [0] + pmet_RXN-14225 [0] -> D-glucarate [cytoplasm] + NADH [cytoplasm] + 3 H+ [cytoplasm]

1262. RXN-14225No3
   4.04475e-05 prot_KAI7843054.1 [0] + pmet_RXN-14225 [0] -> D-glucarate [cytoplasm] + NADH [cytoplasm] + 3 H+ [cytoplasm]

1263. RXN-14225No4
   1.89028e-05 prot_KAI7838277.1 [0] + pmet_RXN-14225 [0] -> D-glucarate [cytoplasm] + NADH [cytoplasm] + 3 H+ [cytoplasm]

1264. AMYGDALIN-BETA-GLUCOSIDASE-RXNNo1
   8.87578e-06 prot_KAI7836814.1 [0] + pmet_AMYGDALIN-BETA-GLUCOSIDASE-RXN [0] -> (R)-prunasin [cytoplasm] + Glucopyranose [cytoplasm]

1265. AMYGDALIN-BETA-GLUCOSIDASE-RXNNo2
   7.31626e-06 prot_KAI7839664.1 [0] + pmet_AMYGDALIN-BETA-GLUCOSIDASE-RXN [0] -> (R)-prunasin [cytoplasm] + Glucopyranose [cytoplasm]

1266. AMYGDALIN-BETA-GLUCOSIDASE-RXNNo3
   1.88767e-06 prot_KAI7837513.1 [0] + pmet_AMYGDALIN-BETA-GLUCOSIDASE-RXN [0] -> (R)-prunasin [cytoplasm] + Glucopyranose [cytoplasm]

1267. AMYGDALIN-BETA-GLUCOSIDASE-RXNNo4
   5.51253e-06 prot_KAI7841512.1 [0] + pmet_AMYGDALIN-BETA-GLUCOSIDASE-RXN [0] -> (R)-prunasin [cytoplasm] + Glucopyranose [cytoplasm]

1268. AMYGDALIN-BETA-GLUCOSIDASE-RXNNo5
   3.86345e-06 prot_KAI7841916.1 [0] + pmet_AMYGDALIN-BETA-GLUCOSIDASE-RXN [0] -> (R)-prunasin [cytoplasm] + Glucopyranose [cytoplasm]

1269. AMYGDALIN-BETA-GLUCOSIDASE-RXNNo6
   2.90741e-06 prot_KAI7836464.1 [0] + pmet_AMYGDALIN-BETA-GLUCOSIDASE-RXN [0] -> (R)-prunasin [cytoplasm] + Glucopyranose [cytoplasm]

1270. 4-NITROPHENYLPHOSPHATASE-RXNNo1
   4.73927e-05 prot_KAI7844167.1 [0] + pmet_4-NITROPHENYLPHOSPHATASE-RXN [0] -> phosphate [cytoplasm] + H+ [cytoplasm] + 4-nitrophenol [cytoplasm]

1271. 4-NITROPHENYLPHOSPHATASE-RXNNo2
   4.73927e-05 prot_KAI7841124.1 [0] + pmet_4-NITROPHENYLPHOSPHATASE-RXN [0] -> phosphate [cytoplasm] + H+ [cytoplasm] + 4-nitrophenol [cytoplasm]

1272. RXN-11667_bNo1
   4.41747e-05 prot_KAI7835999.1 [0] + pmet_RXN-11667 [boundary] ->

1273. RXN-11667_bNo2
   2.94842e-05 prot_KAI7838571.1 [0] + pmet_RXN-11667 [boundary] ->

1274. RXN-11667_bNo3
   5.2566e-06 prot_KAI7838795.1 [0] + pmet_RXN-11667 [boundary] ->

1275. ACETYLSEROTONIN-O-METHYLTRANSFERASE-RXNNo1
   0.000590362 prot_KAI7839004.1 [0] + pmet_ACETYLSEROTONIN-O-METHYLTRANSFERASE-RXN [0] -> S-adenosyl-L-homocysteine [cytoplasm] + melatonin [cytoplasm] + H+ [cytoplasm]

1276. ACETYLSEROTONIN-O-METHYLTRANSFERASE-RXNNo2
   0.000381858 prot_KAI7845081.1 [0] + pmet_ACETYLSEROTONIN-O-METHYLTRANSFERASE-RXN [0] -> S-adenosyl-L-homocysteine [cytoplasm] + melatonin [cytoplasm] + H+ [cytoplasm]

1277. SULFOCYS-RXN_bNo1
   1.06383e-05 prot_KAI7843704.1 [0] + pmet_SULFOCYS-RXN [boundary] ->

1278. SULFOCYS-RXN_bNo2
   1.76465e-05 prot_KAI7844831.1 [0] + pmet_SULFOCYS-RXN [boundary] ->

1279. SULFOCYS-RXN_bNo3
   2.37054e-05 prot_KAI7835790.1 [0] + pmet_SULFOCYS-RXN [boundary] ->

1280. SULFOCYS-RXN_bNo4
   1.7602e-05 prot_KAI7838295.1 [0] + pmet_SULFOCYS-RXN [boundary] ->

1281. SULFOCYS-RXN_bNo5
   1.16321e-05 prot_KAI7840072.1 [0] + pmet_SULFOCYS-RXN [boundary] ->

1282. RXN-6381No1
   8.78411e-05 prot_KAI7844054.1 [0] + pmet_RXN-6381 [0] -> ammonium [cytoplasm] + hydrogen peroxide [cytoplasm] + 3-aminopropanal [cytoplasm]

1283. RXN-6381No2
   2.6703e-05 prot_KAI7844182.1 [0] + pmet_RXN-6381 [0] -> ammonium [cytoplasm] + hydrogen peroxide [cytoplasm] + 3-aminopropanal [cytoplasm]

1284. GUANIDINOBUTANAMIDE-NH3-RXNNo1
   5.77694e-06 prot_KAI7841639.1 [0] + pmet_GUANIDINOBUTANAMIDE-NH3-RXN [0] -> ammonium [cytoplasm] + 4-guanidinobutanoate [cytoplasm]

1285. GUANIDINOBUTANAMIDE-NH3-RXNNo2
   5.43826e-06 prot_KAI7836709.1 [0] + pmet_GUANIDINOBUTANAMIDE-NH3-RXN [0] -> ammonium [cytoplasm] + 4-guanidinobutanoate [cytoplasm]

1286. GUANIDINOBUTANAMIDE-NH3-RXNNo3
   7.00107e-06 prot_KAI7839845.1 [0] + pmet_GUANIDINOBUTANAMIDE-NH3-RXN [0] -> ammonium [cytoplasm] + 4-guanidinobutanoate [cytoplasm]

1287. O-SUCCHOMOSERLYASE-RXNNo1
   2.37054e-05 prot_KAI7839042.1 [0] + pmet_O-SUCCHOMOSERLYASE-RXN [0] -> H+ [chloroplast] + succinate [chloroplast] + L-cystathionine [chloroplast]

1288. O-SUCCHOMOSERLYASE-RXNNo2
   1.80423e-05 prot_KAI7840160.1 [0] + pmet_O-SUCCHOMOSERLYASE-RXN [0] -> H+ [chloroplast] + succinate [chloroplast] + L-cystathionine [chloroplast]

1289. O-SUCCHOMOSERLYASE-RXNNo3
   1.35482e-05 prot_KAI7841107.1 [0] + pmet_O-SUCCHOMOSERLYASE-RXN [0] -> H+ [chloroplast] + succinate [chloroplast] + L-cystathionine [chloroplast]

1290. O-SUCCHOMOSERLYASE-RXN_bNo1
   1.81338e-05 prot_KAI7839042.1 [0] + pmet_O-SUCCHOMOSERLYASE-RXN [boundary] ->

1291. O-SUCCHOMOSERLYASE-RXN_bNo2
   1.60169e-05 prot_KAI7840160.1 [0] + pmet_O-SUCCHOMOSERLYASE-RXN [boundary] ->

1292. O-SUCCHOMOSERLYASE-RXN_bNo3
   1.12625e-05 prot_KAI7841107.1 [0] + pmet_O-SUCCHOMOSERLYASE-RXN [boundary] ->

1293. RXN-12508No1
   8.33775e-05 prot_KAI7846180.1 [0] + pmet_RXN-12508 [0] -> thiamine diphosphate [cytoplasm] + Pyruvate-dehydrogenase-acetylDHlipoyl [cytoplasm]

1294. RXN-12508No2
   9.39168e-05 prot_KAI7836675.1 [0] + pmet_RXN-12508 [0] -> thiamine diphosphate [cytoplasm] + Pyruvate-dehydrogenase-acetylDHlipoyl [cytoplasm]

1295. RXN-12508No3
   3.6398e-05 prot_KAI7839908.1 [0] + pmet_RXN-12508 [0] -> thiamine diphosphate [cytoplasm] + Pyruvate-dehydrogenase-acetylDHlipoyl [cytoplasm]

1296. RXN-12508No4
   3.93215e-05 prot_KAI7835873.1 [0] + pmet_RXN-12508 [0] -> thiamine diphosphate [cytoplasm] + Pyruvate-dehydrogenase-acetylDHlipoyl [cytoplasm]

1297. 1.2.1.47-RXNNo1
   1.28783e-05 prot_KAI7845087.1 [0] + pmet_1.2.1.47-RXN [0] -> gamma-butyrobetaine [cytoplasm] + NADH [cytoplasm] + 2 H+ [cytoplasm]

1298. 1.2.1.47-RXNNo2
   7.18353e-06 prot_KAI7843680.1 [0] + pmet_1.2.1.47-RXN [0] -> gamma-butyrobetaine [cytoplasm] + NADH [cytoplasm] + 2 H+ [cytoplasm]

1299. 1.2.1.47-RXNNo3
   4.29288e-05 prot_KAI7843054.1 [0] + pmet_1.2.1.47-RXN [0] -> gamma-butyrobetaine [cytoplasm] + NADH [cytoplasm] + 2 H+ [cytoplasm]

1300. 1.2.1.47-RXNNo4
   2.22668e-05 prot_KAI7838277.1 [0] + pmet_1.2.1.47-RXN [0] -> gamma-butyrobetaine [cytoplasm] + NADH [cytoplasm] + 2 H+ [cytoplasm]

1301. RXN-14227No1
   1.70857e-05 prot_KAI7841551.1 [0] + pmet_RXN-14227 [0] -> beta-D-ribosylnicotinate [cytoplasm] + phosphate [cytoplasm]

1302. RXN-14227No2
   3.43284e-06 prot_KAI7841826.1 [0] + pmet_RXN-14227 [0] -> beta-D-ribosylnicotinate [cytoplasm] + phosphate [cytoplasm]

1303. RXN-14227No3
   0.000141434 prot_KAI7837472.1 [0] + pmet_RXN-14227 [0] -> beta-D-ribosylnicotinate [cytoplasm] + phosphate [cytoplasm]

1304. RXN-14227No4
   5.29559e-05 prot_KAI7840876.1 [0] + pmet_RXN-14227 [0] -> beta-D-ribosylnicotinate [cytoplasm] + phosphate [cytoplasm]

1305. RXN-14227No5
   4.22817e-06 prot_KAI7843965.1 [0] + pmet_RXN-14227 [0] -> beta-D-ribosylnicotinate [cytoplasm] + phosphate [cytoplasm]

1306. RXN-14227No6
   7.73008e-05 prot_KAI7845135.1 [0] + pmet_RXN-14227 [0] -> beta-D-ribosylnicotinate [cytoplasm] + phosphate [cytoplasm]

1307. 2.3.1.67-RXNNo1
   8.03364e-05 prot_KAI7842578.1 [0] + pmet_2.3.1.67-RXN [0] -> Alkyl-acetyl-glycero-phosphocholines [endoplasmicReticulum] + CoA [endoplasmicReticulum]

1308. 2.3.1.67-RXNNo2
   2.53277e-05 prot_KAI7837279.1 [0] + pmet_2.3.1.67-RXN [0] -> Alkyl-acetyl-glycero-phosphocholines [endoplasmicReticulum] + CoA [endoplasmicReticulum]

1309. H2NEOPTERINALDOL-RXNNo1
   1.38718e-05 prot_KAI7836408.1 [0] + pmet_H2NEOPTERINALDOL-RXN [0] -> 6-(hydroxymethyl)-7,8-dihydropterin [mitochondrion] + glycolaldehyde [mitochondrion]

1310. H2NEOPTERINALDOL-RXNNo2
   1.3465e-05 prot_KAI7839512.1 [0] + pmet_H2NEOPTERINALDOL-RXN [0] -> 6-(hydroxymethyl)-7,8-dihydropterin [mitochondrion] + glycolaldehyde [mitochondrion]

1311. L-3-CYANOALANINE-SYNTHASE-RXN_bNo1
   8.89821e-06 prot_KAI7843704.1 [0] + pmet_L-3-CYANOALANINE-SYNTHASE-RXN [boundary] ->

1312. L-3-CYANOALANINE-SYNTHASE-RXN_bNo2
   1.38718e-05 prot_KAI7838295.1 [0] + pmet_L-3-CYANOALANINE-SYNTHASE-RXN [boundary] ->

1313. L-3-CYANOALANINE-SYNTHASE-RXN_bNo3
   1.476e-05 prot_KAI7844831.1 [0] + pmet_L-3-CYANOALANINE-SYNTHASE-RXN [boundary] ->

1314. L-3-CYANOALANINE-SYNTHASE-RXN_bNo4
   9.44408e-06 prot_KAI7840072.1 [0] + pmet_L-3-CYANOALANINE-SYNTHASE-RXN [boundary] ->

1315. RXN-14228_bNo1
   1.32281e-05 prot_KAI7845218.1 [0] + pmet_RXN-14228 [boundary] ->

1316. RXN-14228_bNo2
   2.79479e-05 prot_KAI7840054.1 [0] + pmet_RXN-14228 [boundary] ->

1317. RXN-14228_bNo3
   1.89801e-05 prot_KAI7844367.1 [0] + pmet_RXN-14228 [boundary] ->

1318. RXN-12726No1
   3.1925e-05 prot_KAI7845595.1 [0] + pmet_RXN-12726 [0] -> H+ [chloroplast] + acetate [chloroplast] + L-selenocysteine [chloroplast]

1319. RXN-12726No2
   2.04786e-05 prot_KAI7843704.1 [0] + pmet_RXN-12726 [0] -> H+ [chloroplast] + acetate [chloroplast] + L-selenocysteine [chloroplast]

1320. RXN-12726No3
   3.49955e-05 prot_KAI7844831.1 [0] + pmet_RXN-12726 [0] -> H+ [chloroplast] + acetate [chloroplast] + L-selenocysteine [chloroplast]

1321. RXN-12726No4
   3.09886e-05 prot_KAI7835790.1 [0] + pmet_RXN-12726 [0] -> H+ [chloroplast] + acetate [chloroplast] + L-selenocysteine [chloroplast]

1322. RXN-12726No5
   1.98278e-05 prot_KAI7838295.1 [0] + pmet_RXN-12726 [0] -> H+ [chloroplast] + acetate [chloroplast] + L-selenocysteine [chloroplast]

1323. RXN-12726No6
   9.72945e-06 prot_KAI7840072.1 [0] + pmet_RXN-12726 [0] -> H+ [chloroplast] + acetate [chloroplast] + L-selenocysteine [chloroplast]

1324. RXN-14229No1
   1.35388e-05 prot_KAI7838260.1 [0] + pmet_RXN-14229 [0] -> (2E)-oct-2-enoyl-CoA [peroxisome] + ETF-Reduced [peroxisome]

1325. RXN-14229No2
   1.86324e-05 prot_KAI7838456.1 [0] + pmet_RXN-14229 [0] -> (2E)-oct-2-enoyl-CoA [peroxisome] + ETF-Reduced [peroxisome]

1326. RXN-14229No3
   6.06052e-06 prot_KAI7839891.1 [0] + pmet_RXN-14229 [0] -> (2E)-oct-2-enoyl-CoA [peroxisome] + ETF-Reduced [peroxisome]

1327. RXN-14229No4
   3.8165e-05 prot_KAI7841362.1 [0] + pmet_RXN-14229 [0] -> (2E)-oct-2-enoyl-CoA [peroxisome] + ETF-Reduced [peroxisome]

1328. RXN-14229No5
   4.47769e-05 prot_KAI7835657.1 [0] + pmet_RXN-14229 [0] -> (2E)-oct-2-enoyl-CoA [peroxisome] + ETF-Reduced [peroxisome]

1329. RXN-13617No1
   5.44239e-05 prot_KAI7840879.1 [0] + pmet_RXN-13617 [0] -> acetyl-CoA [cytoplasm] + octanoyl-CoA [cytoplasm]

1330. RXN-13617No2
   5.44117e-05 prot_KAI7840880.1 [0] + pmet_RXN-13617 [0] -> acetyl-CoA [cytoplasm] + octanoyl-CoA [cytoplasm]

1331. RXN-13617No3
   5.42754e-05 prot_KAI7842236.1 [0] + pmet_RXN-13617 [0] -> acetyl-CoA [cytoplasm] + octanoyl-CoA [cytoplasm]

1332. RXN-13617No4
   9.57885e-05 prot_KAI7843662.1 [0] + pmet_RXN-13617 [0] -> acetyl-CoA [cytoplasm] + octanoyl-CoA [cytoplasm]

1333. RXN-13617No5
   4.67753e-05 prot_KAI7843663.1 [0] + pmet_RXN-13617 [0] -> acetyl-CoA [cytoplasm] + octanoyl-CoA [cytoplasm]

1334. RXN-14268No1
   3.38014e-05 prot_KAI7840879.1 [0] + pmet_RXN-14268 [0] -> acetyl-CoA [cytoplasm] + lauroyl-CoA [cytoplasm]

1335. RXN-14268No2
   3.92175e-05 prot_KAI7840880.1 [0] + pmet_RXN-14268 [0] -> acetyl-CoA [cytoplasm] + lauroyl-CoA [cytoplasm]

1336. RXN-14268No3
   4.03013e-05 prot_KAI7842236.1 [0] + pmet_RXN-14268 [0] -> acetyl-CoA [cytoplasm] + lauroyl-CoA [cytoplasm]

1337. RXN-14268No4
   5.44093e-05 prot_KAI7843662.1 [0] + pmet_RXN-14268 [0] -> acetyl-CoA [cytoplasm] + lauroyl-CoA [cytoplasm]

1338. RXN-14268No5
   3.37135e-05 prot_KAI7843663.1 [0] + pmet_RXN-14268 [0] -> acetyl-CoA [cytoplasm] + lauroyl-CoA [cytoplasm]

1339. R-2-METHYLMALATE-DEHYDRATASE-RXN_bNo1
   4.56323e-05 prot_KAI7845517.1 [0] + pmet_R-2-METHYLMALATE-DEHYDRATASE-RXN [boundary] ->

1340. R-2-METHYLMALATE-DEHYDRATASE-RXN_bNo2
   4.29947e-05 prot_KAI7836944.1 [0] + pmet_R-2-METHYLMALATE-DEHYDRATASE-RXN [boundary] ->

1341. RXN-7744No1
   3.70487e-05 prot_KAI7845517.1 [0] + pmet_RXN-7744 [0] -> (2R,3S)-3-methylmalate [cytoplasm]

1342. RXN-7744No2
   4.05096e-05 prot_KAI7836944.1 [0] + pmet_RXN-7744 [0] -> (2R,3S)-3-methylmalate [cytoplasm]

1343. 3-ISOPROPYLMALISOM-RXNNo1
   4.84316e-05 prot_KAI7845517.1 [0] + pmet_3-ISOPROPYLMALISOM-RXN [0] -> (2S)-2-isopropylmalate [cytoplasm]

1344. 3-ISOPROPYLMALISOM-RXNNo2
   4.56323e-05 prot_KAI7836944.1 [0] + pmet_3-ISOPROPYLMALISOM-RXN [0] -> (2S)-2-isopropylmalate [cytoplasm]

1345. 3-ISOPROPYLMALISOM-RXN_bNo1
   3.59621e-05 prot_KAI7845517.1 [0] + pmet_3-ISOPROPYLMALISOM-RXN [boundary] ->

1346. 3-ISOPROPYLMALISOM-RXN_bNo2
   4.29947e-05 prot_KAI7836944.1 [0] + pmet_3-ISOPROPYLMALISOM-RXN [boundary] ->

1347. 2.3.1.155-RXNNo1
   4.04115e-05 prot_KAI7840879.1 [0] + pmet_2.3.1.155-RXN [0] -> acetyl-CoA [cytoplasm] + myristoyl-CoA [cytoplasm]

1348. 2.3.1.155-RXNNo2
   4.16233e-05 prot_KAI7840880.1 [0] + pmet_2.3.1.155-RXN [0] -> acetyl-CoA [cytoplasm] + myristoyl-CoA [cytoplasm]

1349. 2.3.1.155-RXNNo3
   4.67693e-05 prot_KAI7842236.1 [0] + pmet_2.3.1.155-RXN [0] -> acetyl-CoA [cytoplasm] + myristoyl-CoA [cytoplasm]

1350. 2.3.1.155-RXNNo4
   6.31415e-05 prot_KAI7843662.1 [0] + pmet_2.3.1.155-RXN [0] -> acetyl-CoA [cytoplasm] + myristoyl-CoA [cytoplasm]

1351. 2.3.1.155-RXNNo5
   3.57817e-05 prot_KAI7843663.1 [0] + pmet_2.3.1.155-RXN [0] -> acetyl-CoA [cytoplasm] + myristoyl-CoA [cytoplasm]

1352. RXN-10089No1
   1.32675e-05 prot_KAI7845087.1 [0] + pmet_RXN-10089 [0] -> 4-imidazoleacetate [cytoplasm] + NADH [cytoplasm] + 2 H+ [cytoplasm]

1353. RXN-10089No2
   8.32173e-06 prot_KAI7843680.1 [0] + pmet_RXN-10089 [0] -> 4-imidazoleacetate [cytoplasm] + NADH [cytoplasm] + 2 H+ [cytoplasm]

1354. RXN-10089No3
   4.42259e-05 prot_KAI7843054.1 [0] + pmet_RXN-10089 [0] -> 4-imidazoleacetate [cytoplasm] + NADH [cytoplasm] + 2 H+ [cytoplasm]

1355. RXN-10089No4
   2.36327e-05 prot_KAI7838277.1 [0] + pmet_RXN-10089 [0] -> 4-imidazoleacetate [cytoplasm] + NADH [cytoplasm] + 2 H+ [cytoplasm]

1356. RXN-17517No1
   0.000783289 prot_KAI7846430.1 [0] + pmet_RXN-17517 [0] -> coproporphyrin III [chloroplast] + 3 hydrogen peroxide [chloroplast]

1357. RXN-17517No2
   0.00160031 prot_KAI7846431.1 [0] + pmet_RXN-17517 [0] -> coproporphyrin III [chloroplast] + 3 hydrogen peroxide [chloroplast]

1358. 1.1.1.220-RXNNo1
   2.31252e-05 prot_KAI7840058.1 [0] + pmet_1.1.1.220-RXN [0] -> (6R)-6-lactoyl-5,6,7,8-tetrahydropterin [cytoplasm] + NADP+ [cytoplasm]

1359. 1.1.1.220-RXNNo2
   0.00010486 prot_KAI7845264.1 [0] + pmet_1.1.1.220-RXN [0] -> (6R)-6-lactoyl-5,6,7,8-tetrahydropterin [cytoplasm] + NADP+ [cytoplasm]

1360. 1.1.1.220-RXNNo3
   1.2597e-05 prot_KAI7844205.1 [0] + pmet_1.1.1.220-RXN [0] -> (6R)-6-lactoyl-5,6,7,8-tetrahydropterin [cytoplasm] + NADP+ [cytoplasm]

1361. 1.1.1.220-RXNNo4
   3.41441e-05 prot_KAI7845401.1 [0] + pmet_1.1.1.220-RXN [0] -> (6R)-6-lactoyl-5,6,7,8-tetrahydropterin [cytoplasm] + NADP+ [cytoplasm]

1362. 1.1.1.220-RXNNo5
   3.3674e-05 prot_KAI7845228.1 [0] + pmet_1.1.1.220-RXN [0] -> (6R)-6-lactoyl-5,6,7,8-tetrahydropterin [cytoplasm] + NADP+ [cytoplasm]

1363. 3.1.1.47-RXNNo1
   0.000138759 prot_KAI7845514.1 [0] + pmet_3.1.1.47-RXN [0] -> acetate [cytoplasm] + H+ [cytoplasm] + 1-Alkyl-sn-glycero-3-phosphocholines [cytoplasm]

1364. 3.1.1.47-RXNNo2
   3.48121e-05 prot_KAI7845569.1 [0] + pmet_3.1.1.47-RXN [0] -> acetate [cytoplasm] + H+ [cytoplasm] + 1-Alkyl-sn-glycero-3-phosphocholines [cytoplasm]

1365. 3.1.1.47-RXNNo3
   0.000135532 prot_KAI7845651.1 [0] + pmet_3.1.1.47-RXN [0] -> acetate [cytoplasm] + H+ [cytoplasm] + 1-Alkyl-sn-glycero-3-phosphocholines [cytoplasm]

1366. 3.1.1.47-RXNNo4
   0.000108188 prot_KAI7841895.1 [0] + pmet_3.1.1.47-RXN [0] -> acetate [cytoplasm] + H+ [cytoplasm] + 1-Alkyl-sn-glycero-3-phosphocholines [cytoplasm]

1367. 3.1.1.47-RXNNo5
   4.4752e-06 prot_KAI7836449.1 [0] + pmet_3.1.1.47-RXN [0] -> acetate [cytoplasm] + H+ [cytoplasm] + 1-Alkyl-sn-glycero-3-phosphocholines [cytoplasm]

1368. 3.1.1.47-RXNNo6
   9.57928e-05 prot_KAI7846075.1 [0] + pmet_3.1.1.47-RXN [0] -> acetate [cytoplasm] + H+ [cytoplasm] + 1-Alkyl-sn-glycero-3-phosphocholines [cytoplasm]

1369. 3.1.1.47-RXNNo7
   0.000184726 prot_KAI7837291.1 [0] + pmet_3.1.1.47-RXN [0] -> acetate [cytoplasm] + H+ [cytoplasm] + 1-Alkyl-sn-glycero-3-phosphocholines [cytoplasm]

1370. 3.1.1.47-RXNNo8
   0.000211822 prot_KAI7838029.1 [0] + pmet_3.1.1.47-RXN [0] -> acetate [cytoplasm] + H+ [cytoplasm] + 1-Alkyl-sn-glycero-3-phosphocholines [cytoplasm]

1371. 3.1.1.47-RXNNo9
   0.000120318 prot_KAI7838749.1 [0] + pmet_3.1.1.47-RXN [0] -> acetate [cytoplasm] + H+ [cytoplasm] + 1-Alkyl-sn-glycero-3-phosphocholines [cytoplasm]

1372. 3.1.1.47-RXNNo10
   9.31481e-05 prot_KAI7839129.1 [0] + pmet_3.1.1.47-RXN [0] -> acetate [cytoplasm] + H+ [cytoplasm] + 1-Alkyl-sn-glycero-3-phosphocholines [cytoplasm]

1373. 3.1.1.47-RXNNo11
   0.000101726 prot_KAI7840084.1 [0] + pmet_3.1.1.47-RXN [0] -> acetate [cytoplasm] + H+ [cytoplasm] + 1-Alkyl-sn-glycero-3-phosphocholines [cytoplasm]

1374. 3.1.1.47-RXNNo12
   0.00014558 prot_KAI7843182.1 [0] + pmet_3.1.1.47-RXN [0] -> acetate [cytoplasm] + H+ [cytoplasm] + 1-Alkyl-sn-glycero-3-phosphocholines [cytoplasm]

1375. 3.1.1.47-RXNNo13
   8.27638e-05 prot_KAI7844352.1 [0] + pmet_3.1.1.47-RXN [0] -> acetate [cytoplasm] + H+ [cytoplasm] + 1-Alkyl-sn-glycero-3-phosphocholines [cytoplasm]

1376. RXN-9844No1
   2.80957e-05 prot_KAI7845087.1 [0] + pmet_RXN-9844 [0] -> (25R)-3alpha,7alpha-dihydroxy-5-beta-cholestanate [cytoplasm] + H2O [cytoplasm] + 2 Oxidized-adrenal-ferredoxins [cytoplasm]

1377. RXN-9844No2
   1.47488e-05 prot_KAI7843680.1 [0] + pmet_RXN-9844 [0] -> (25R)-3alpha,7alpha-dihydroxy-5-beta-cholestanate [cytoplasm] + H2O [cytoplasm] + 2 Oxidized-adrenal-ferredoxins [cytoplasm]

1378. RXN-9844No3
   7.36573e-05 prot_KAI7843054.1 [0] + pmet_RXN-9844 [0] -> (25R)-3alpha,7alpha-dihydroxy-5-beta-cholestanate [cytoplasm] + H2O [cytoplasm] + 2 Oxidized-adrenal-ferredoxins [cytoplasm]

Subsystem: Transport